Penicillin and cephalosporin biosynthesis - Alcaligenes aquatilis
KEGG pathway aaqu00311
Organism: Alcaligenes aquatilis (Prokaryotes > Bacteria > Betaproteobacteria > Alcaligenes)
The steps and any description are KEGG's general ones. This genome's genes are matched to them by orthology.
Only part of this genome's gene assignments is listed here.
Class: Metabolism > Biosynthesis of other secondary metabolites

Reactions:
  Penicillin => 6-Aminopenicillanate. Penicillin + H2O <=> Carboxylate + 6-Aminopenicillanate (R02170, EC 3.5.1.11). Catalysed by penicillin G amidase: D3M96_11380, D3M96_15945.
  Penicillin => Penicilloic acid. Penicillin + H2O <=> Penicilloic acid (R06363, EC 3.5.2.6). Catalysed by beta-lactamase class A: bla (D3M96_12550).
